Thymidylate biosynthesis in Mesorhizobium japonicum MAFF 303099

Genome GCF_000009625.1 (Alphaproteobacteria); 4 of 7 orthologous groups present.

- Dcd, dCTP deaminase (COG0717; EC 3.5.4.13): MAFF_RS23140 (WP_044548899.1, 364 aa)
  dCTP + H2O + H(+) = dUTP + NH4(+)
- Dut, dUTP pyrophosphatase (dUTPase) (COG0756; EC 3.6.1.23): MAFF_RS21885 (WP_010913150.1, 161 aa)
  dUTP + H2O = dUMP + diphosphate + H(+)
- ThyA, Thymidylate synthase (COG0207; EC 2.1.1.45): MAFF_RS07010 (WP_010910188.1, 264 aa)
  dUMP + (6R)-5,10-methylene-5,6,7,8-tetrahydrofolate = 7,8-dihydrofolate + dTMP
- Tmk, Thymidylate kinase (COG0125; EC 2.7.4.9): MAFF_RS02735 (WP_010909365.1, 224 aa), MAFF_RS36705 (WP_048894812.1, 744 aa)
  dTMP + ATP = dTDP + ADP
Not found in this genome: NrdD (COG1328), Dut2 (COG4508), ThyX (COG1351)
